Fatty acid beta-oxidation in Thermomonospora curvata DSM 43183

Class: Lipid metabolism. Proteins placed by automatic annotation (unreviewed entries).

Member: 3-hydroxyacyl-CoA dehydrogenase (EC 1.1.1.35). Genes: Tcur_1759 (D1AC67)
  a (3S)-3-hydroxyacyl-CoA + NAD(+) = a 3-oxoacyl-CoA + NADH + H(+) [RHEA:22432]
